# Sulfur relay system - Neisseria arctica
KEGG pathway naw04122
Organism: Neisseria arctica (Prokaryotes > Bacteria > Betaproteobacteria > Neisseria)
Genes are placed on KEGG's reference pathway by orthology. The organism may not use every step.
Class: Genetic Information Processing > Folding, sorting and degradation

## Interactions and regulation (reference wiring, genes placed by orthology)
Key: -> activation, -| inhibition, => induced expression, =| repressed expression, --- binding, -+- dissociation, ..> indirect effect, -/- lost interaction, ... state change.
LVJ86_04845 [iscS] -> LVJ86_05885 [tusA]
LVJ86_05960 [moaD] --- LVJ86_01295 [moeB]
LVJ86_05960 [moaD] -> LVJ86_05955 [MOCS2B]
LVJ86_04845 [iscS] -> LVJ86_01295 [moeB]

## Genes
LVJ86_04845: IscS subfamily cysteine desulfurase [K04487; EC 2.8.1.7]
LVJ86_05885: sulfurtransferase TusA family protein [K04085; EC 2.8.1.-]
mnmA (LVJ86_07590): tRNA 2-thiouridine(34) synthase MnmA [K00566; EC 2.8.1.13]
LVJ86_05955: molybdenum cofactor biosynthesis protein MoaE [K03635; EC 2.8.1.12]
moaA (LVJ86_10435): GTP 3',8-cyclase MoaA [K03639; EC 4.1.99.22]
LVJ86_05960: MoaD/ThiS family protein [K03636]
LVJ86_01295: HesA/MoeB/ThiF family protein [K21029; EC 2.7.7.80]
moaC (LVJ86_01300): cyclic pyranopterin monophosphate synthase MoaC [K03637; EC 4.6.1.17]
mog (LVJ86_03005): molybdopterin adenylyltransferase [K03831; EC 2.7.7.75]
thiS (LVJ86_00845): sulfur carrier protein ThiS [K03154]
